MapMan bin: Protein translocation > nucleus > nucleocytoplasmic transport > nuclear transport receptor activities > import karyopherin (IMB4)
Species: Spirodela polyrhiza
Database: MapMan bin assignment (MapMan store resource 545)
Identifier: 23.5.2.1.4
Parent bin: Protein translocation > nucleus > nucleocytoplasmic transport > nuclear transport receptor activities

Genes assigned to this bin (1):
- spipo15g0025100
